Regulon: LOC106298191 targets
Species: Brassica oleracea
Database: PlantRegMap

Genes with the motif in their promoter (1394):
LOC106327015, LOC106334569, LOC106336973, LOC106307478, LOC106342211, LOC106295425, LOC106299156, LOC106338345, LOC106294430, LOC106337052, LOC106311219, LOC106343161, LOC106340938, LOC106334282, LOC106311651, LOC106304201, LOC106312765, LOC106298616, LOC106316417, LOC106344574, LOC106301003, LOC106295696, LOC106296103, LOC106336115, LOC106334676,
LOC106329276, LOC106297591, LOC106327150, LOC106338645, LOC106344980, LOC106327722, LOC106339563, LOC106332924, LOC106300485, LOC106300094, LOC106311549, LOC106338338, LOC106315551, LOC106338501, LOC106327675, LOC106307945, LOC106300844, LOC106295030, LOC106345090, LOC106294805, LOC106307745, LOC106339974, LOC106301998, LOC106333365, LOC106315975,
LOC106328354, LOC106336636, LOC106317937, LOC106299939, LOC106339729, LOC106316647, LOC106324946, LOC106297014, LOC106334742, LOC106309815, LOC106320338, LOC106324888, LOC106332159, LOC106298065, LOC106334453, LOC106303839, LOC106343759, LOC106324070, LOC106298638, LOC106326894, LOC106308509, LOC106310710, LOC106333079, LOC106320094, LOC106335850,
LOC106328268, LOC106309156, LOC106305155, LOC106335653, LOC106327797, LOC106293661, LOC106296067, LOC106328460, LOC106318982, LOC106324895, LOC106330385, LOC106328453, LOC106316186, LOC106328859, LOC106292476, LOC106339653, LOC106306967, LOC106329377, LOC106316547, LOC106318728, LOC106324760, LOC106301924, LOC106329015, LOC106309535, LOC106327803,
LOC106342925, LOC106294675, LOC106300682, LOC106314817, LOC106342711, LOC106308430, LOC106324416, LOC106337729, LOC106309098, LOC106315202, LOC106303714, TRNAG-GCC, LOC106334248, LOC106313117, LOC106344509, LOC106332325, LOC106315983, LOC106342270, LOC106293294, LOC106320210, LOC106339468, LOC106297139, LOC106319235, LOC106328836, LOC106318319,
LOC106342169, LOC106292236, LOC106327898, LOC106295139, LOC106334979, LOC106321845, LOC106294903, TRNAS-UGA, LOC106311952, LOC106294769, LOC106335990, LOC106305806, LOC106340929, LOC106319791, LOC106303838, LOC106313664, LOC106306935, LOC106334033, LOC106296058, LOC106301269, LOC106319954, LOC106295181, LOC106307685, LOC106292526, LOC106318091,
LOC106343037, LOC106311419, LOC106325801, LOC106294889, LOC106335528, LOC106324732, LOC106299953, LOC106320237, LOC106306645, LOC106315874, LOC106335462, LOC106311571, LOC106308936, LOC106300374, LOC106302358, LOC106314360, LOC106302511, LOC106335110, LOC106323068, LOC106344618, LOC106309129, LOC106336467, LOC106306342, LOC106297146, LOC106333253,
LOC106323100, LOC106312655, LOC106331523, LOC106298375, LOC106335671, LOC106315571, LOC106333898, LOC106315154, LOC106344776, LOC106319202, LOC106301898, LOC106292555, LOC106335099, LOC106326774, LOC106323037, LOC106320619, LOC106293977, LOC106306139, LOC106315857, LOC106292618, LOC106303313, LOC106344120, LOC106310783, LOC106323841, LOC106296344,
LOC106324179, LOC106312038, LOC106307957, LOC106293187, LOC106327011, LOC106319560, LOC106320922, LOC106328514, LOC106311657, LOC106310496, LOC106312775, LOC106319566, LOC106329980, LOC106328948, LOC106327583, LOC106310824, LOC106331370, LOC106323129, LOC106328251, LOC106330302, LOC106296561, LOC106337098, LOC106292597, LOC106313551, LOC106319782,
LOC106310992, LOC106329243, LOC106335737, LOC106320740, LOC106327695, LOC106340192, LOC106338572, LOC106297042, LOC106294808, LOC106338019, LOC106298525, LOC106303947, LOC106330390, LOC106334840, LOC106317449, LOC106335777, LOC106331132, LOC106331775, LOC106325516, LOC106314142, LOC106331512, LOC106308464, LOC106319865, trnQ, LOC106320387,
LOC106339493, LOC106305273, LOC106307329, LOC106315300, LOC106331361, LOC106336252, LOC106315615, LOC106310371, LOC106337042, LOC106301110, LOC106311911, LOC106306422, LOC106342419, LOC106297508, LOC106312437, LOC106295115, LOC106304095, LOC106322938, LOC106335103, LOC106338088, LOC106339197, LOC106329073, LOC106328777, LOC106320399, LOC106322532,
LOC106324197, LOC106309456, LOC106328577, LOC106335201, LOC106293123, LOC106294863, LOC106318730, LOC106332980, LOC106333247, LOC106338340, LOC106321339, LOC106332626, LOC106335086, LOC106310162, LOC106315942, LOC106308810, LOC106318545, LOC106297116, LOC106315663, LOC106330750, LOC106331757, LOC106299422, LOC106334279, LOC106309891, LOC106330999,
LOC106319020, LOC106308672, LOC106306855, LOC106343096, LOC106341864, LOC106311438, LOC106300990, LOC106317376, LOC106313060, LOC106337958, LOC106322809, orf132, LOC106333067, LOC106318425, LOC106320718, LOC106338915, LOC106328489, LOC106313497, LOC106303632, LOC106320719, LOC106316825, LOC106318424, LOC106315833, LOC106304152, LOC106319505,
LOC106318650, LOC106344004, LOC106342152, LOC106328757, LOC106324731, LOC106340778, LOC106307733, LOC106325176, LOC106316353, LOC106312656, LOC106309886, LOC106338339, LOC106324299, LOC106308695, LOC106299576, LOC106326223, LOC106343426, LOC106300212, LOC106311561, LOC106337466, LOC106330148, LOC106305100, LOC106312978, LOC106295629, LOC106318125,
LOC106319589, LOC106343233, LOC106294828, LOC106293726, LOC106294066, LOC106312952, LOC106319997, LOC106296580, LOC106294487, LOC106342943, LOC106299563, LOC106336396, LOC106297909, LOC106313083, LOC106343262, LOC106317459, LOC106295470, LOC106327471, LOC106320518, LOC106328502, LOC106297588, LOC106324901, LOC106298444, LOC106340482, LOC106312318,
LOC106330098, LOC106310007, LOC106301435, LOC106308670, LOC106297326, LOC106328145, LOC106341908, LOC106311642, LOC106343256, LOC106306802, LOC106307124, LOC106315449, LOC106296977, LOC106325004, LOC106307345, LOC106303631, LOC106320359, LOC106300037, LOC106342981, LOC106300272, LOC106305648, LOC106315677, LOC106302202, LOC106303752, LOC106341265,
LOC106331318, LOC106321771, LOC106295354, LOC106328024, LOC106295055, LOC106310910, LOC106331561, LOC106330738, LOC106308325, LOC106330265, LOC106310349, LOC106337271, LOC106333712, LOC106333054, LOC106344325, LOC106340508, LOC106292739, LOC106333126, LOC106306064, LOC106310712, LOC106332297, LOC106298260, LOC106311599, LOC106328475, LOC106296238,
LOC106303317, LOC106314621, LOC106318706, LOC106294577, LOC106304713, LOC106295961, LOC106296761, LOC106296541, LOC106318891, LOC106324606, LOC106331401, LOC106316601, LOC106341330, LOC106293472, LOC106320406, LOC106317791, LOC106313146, LOC106312066, LOC106315306, LOC106342727, LOC106310558, LOC106340567, LOC106310058, LOC106339527, LOC106338616,
LOC106296756, LOC106299531, LOC106308413, LOC106326473, LOC106305985, LOC106312695, LOC106313604, LOC106301347, LOC106293217, LOC106312533, LOC106297544, LOC106335912, LOC106339131, LOC106340499, LOC106328375, LOC106297432, LOC106315633, TRNAV-AAC, LOC106313110, LOC106339816, LOC106311482, LOC106306174, LOC106298185, LOC106298896, LOC106310515,
LOC106302341, LOC106340502, LOC106303810, LOC106320499, LOC106309499, LOC106339662, LOC106326869, LOC106310460, LOC106315853, LOC106295668, LOC106329289, LOC106324626, LOC106313166, LOC106325687, LOC106335513, LOC106331614, LOC106316332, LOC106328711, LOC106315445, LOC106315612, LOC106313618, LOC106316294, LOC106343453, LOC106325738, LOC106299553,
LOC106321763, LOC106318917, LOC106320563, LOC106294442, LOC106344126, LOC106323066, LOC106327035, LOC106319043, LOC106336290, LOC106293587, LOC106337056, LOC106308660, LOC106343101, LOC106342744, LOC106321745, LOC106310764, LOC106333404, LOC106338223, LOC106323254, LOC106310491, LOC106325251, LOC106332357, LOC106335492, LOC106309613, LOC106301909,
LOC106326717, LOC106312534, LOC106328795, LOC106339753, LOC106294231, LOC106336801, LOC106295813, LOC106292635, LOC106318227, LOC106334402, LOC106340295, LOC106335840, LOC106306325, LOC106293698, LOC106296276, LOC106294588, LOC106307045, LOC106294014, LOC106296850, LOC106295471, LOC106327593, LOC106319998, LOC106345038, LOC106327322, LOC106295519,
LOC106300623, LOC106312334, LOC106341985, LOC106325535, LOC106325667, LOC106315408, LOC106313549, LOC106297649, LOC106329327, LOC106301469, LOC106308588, LOC106292858, LOC106312194, LOC106322935, LOC106297245, LOC106308000, LOC106313459, LOC106316154, LOC106292631, LOC106300186, LOC106336586, LOC106313512, LOC106325100, LOC106326554, LOC106304517,
LOC106297430, LOC106312389, LOC106295763, LOC106323103, LOC106295814, LOC106303100, LOC106293190, LOC106343984, LOC106330381, LOC106312480, LOC106321308, LOC106316442, LOC106333609, LOC106331487, LOC106334522, LOC106308121, LOC106334581, LOC106313379, LOC106295596, LOC106326540, LOC106310995, LOC106297394, LOC106330303, LOC106319504, LOC106309072,
LOC106307237, LOC106323577, LOC106329981, LOC106298912, LOC106339806, LOC106342837, LOC106303805, LOC106320081, LOC106301255, LOC106298824, LOC106317282, LOC106325982, LOC106303829, LOC106296722, LOC106315832, LOC106335409, LOC106295866, LOC106314623, LOC106319151, LOC106343197, LOC106340165, LOC106340203, LOC106293269, LOC106332050, LOC106335985,
LOC106319107, LOC106320376, LOC106316017, LOC106337342, LOC106332682, LOC106341331, LOC106338660, LOC106316640, LOC106325605, LOC106337711, LOC106313819, LOC106303356, LOC106329986, LOC106320048, LOC106302653, LOC106338661, LOC106328693, LOC106294520, LOC106321340, LOC106300063, LOC106328344, LOC106295670, LOC106328290, LOC106334440, LOC106311178,
LOC106318121, LOC106339644, LOC106298333, LOC106331649, LOC106337385, LOC106343385, LOC106312751, LOC106307512, LOC106339024, LOC106304821, LOC106317768, LOC106296569, LOC106342161, LOC106323172, LOC106324664, LOC106332272, LOC106337132, LOC106319405, LOC106324390, LOC106313132, LOC106315232, TRNAL-CAG, LOC106305349, LOC106345004, LOC106320620,
LOC106310031, LOC106314431, LOC106328077, LOC106344015, LOC106295828, LOC106307616, LOC106327910, LOC106307465, LOC106304309, LOC106339629, LOC106345099, LOC106322444, LOC106308834, LOC106292959, LOC106325107, LOC106299237, LOC106319114, LOC106321701, LOC106297320, LOC106328617, LOC106324944, LOC106345016, LOC106295624, LOC106298678, LOC106319972,
LOC106308046, LOC106343229, LOC106310355, LOC106299811, LOC106335083, LOC106295431, LOC106294139, LOC106317727, LOC106333060, LOC106328196, LOC106325077, LOC106307948, LOC106312137, LOC106308404, LOC106317604, LOC106339212, LOC106341676, LOC106331602, LOC106302007, LOC106295537, LOC106313269, LOC106339400, LOC106313144, LOC106300569, LOC106312136,
LOC106317090, LOC106319543, LOC106342376, LOC106337045, LOC106295549, LOC106342157, LOC106333463, LOC106325298, LOC106310868, LOC106318312, LOC106324588, LOC106313907, LOC106310646, LOC106316118, LOC106309476, LOC106305365, LOC106300183, LOC106329023, LOC106309257, LOC106337686, LOC106298524, LOC106337026, LOC106342357, LOC106321194, LOC106339788,
LOC106331690, LOC106340323, LOC106318776, LOC106344861, LOC106318665, LOC106327462, LOC106343744, LOC106322469, LOC106336943, LOC106313513, TRNAR-UCG, LOC106320251, LOC106292891, LOC106315703, LOC106308346, LOC106311667, LOC106304375, LOC106306451, LOC106334619, LOC106337712, LOC106313554, LOC106298340, LOC106305973, LOC106294483, LOC106331427,
LOC106313338, LOC106331059, LOC106319812, LOC106324410, LOC106314926, LOC106317049, LOC106312578, LOC106314705, LOC106324591, LOC106306123, LOC106329844, LOC106339547, LOC106344246, LOC106328081, LOC106315223, LOC106332415, LOC106343648, LOC106311721, LOC106294532, LOC106306770, LOC106337504, LOC106306286, LOC106306382, LOC106322460, LOC106334995,
LOC106345089, LOC106294945, LOC106343534, LOC106328560, LOC106327369, LOC106334452, LOC106312770, LOC106302205, LOC106305886, LOC106328119, LOC106324102, LOC106337987, LOC106343317, LOC106311760, LOC106316047, LOC106321313, LOC106306282, LOC106325716, LOC106321341, TRNAR-CCU, LOC106320262, LOC106310838, LOC106318541, LOC106315728, LOC106342389,
LOC106296891, LOC106322900, LOC106319283, LOC106331449, LOC106339992, LOC106292543, LOC106343801, LOC106305132, LOC106294771, LOC106319958, LOC106325796, LOC106340364, LOC106324820, LOC106327017, LOC106312073, LOC106317458, LOC106328382, LOC106319996, LOC106316250, LOC106341211, LOC106344271, LOC106312310, LOC106308517, LOC106293104, LOC106308613,
LOC106320276, LOC106330702, LOC106332551, LOC106315814, LOC106322452, LOC106324907, LOC106309602, LOC106302400, LOC106301912, LOC106330074, LOC106315456, LOC106343602, LOC106307916, TRNAM-CAU, LOC106338733, LOC106306603, LOC106329002, LOC106294281, LOC106317083, LOC106328694, LOC106315624, LOC106339921, LOC106330159, LOC106330943, LOC106329155,
LOC106304542, LOC106343217, LOC106324155, LOC106304350, LOC106319567, LOC106296805, LOC106296553, LOC106335113, LOC106317818, LOC106340728, LOC106296959, LOC106300348, LOC106343661, LOC106325067, LOC106312084, LOC106338937, LOC106333902, LOC106325521, LOC106320534, LOC106344480, LOC106301771, LOC106328482, LOC106300224, LOC106294654, LOC106335976,
LOC106304568, LOC106339274, LOC106318682, LOC106295277, LOC106327940, LOC106309702, LOC106325528, LOC106307490, LOC106324044, LOC106330619, LOC106337834, LOC106336391, LOC106340639, LOC106320914, LOC106313390, LOC106308260, LOC106297869, LOC106327606, LOC106295742, LOC106293450, LOC106332538, LOC106302900, LOC106335714, LOC106295823, LOC106296700,
LOC106301541, LOC106309593, LOC106303444, LOC106303743, LOC106325145, TRNAK-CUU, LOC106301775, LOC106326896, LOC106324675, LOC106300268, LOC106340357, LOC106298744, LOC106298436, LOC106325877, LOC106312798, LOC106335147, LOC106299496, LOC106316556, LOC106323686, LOC106293512, LOC106293114, LOC106299089, LOC106310426, LOC106303479, LOC106329181,
LOC106303946, LOC106339909, LOC106342032, trnS, LOC106343358, LOC106296165, LOC106309334, LOC106331806, LOC106307591, LOC106339742, LOC106301018, LOC106323249, LOC106296862, LOC106341754, LOC106295026, LOC106293498, LOC106331830, LOC106309185, LOC106294082, LOC106293224, LOC106303788, TRNAA-CGC, LOC106336553, LOC106342810, LOC106295059,
LOC106341710, LOC106312877, LOC106331643, LOC106310630, LOC106338820, LOC106306524, LOC106308182, LOC106307788, LOC106316906, LOC106325144, LOC106329885, LOC106302967, LOC106295526, LOC106330247, LOC106316167, LOC106297761, LOC106336946, LOC106313951, LOC106310779, LOC106306415, LOC106327921, LOC106330037, LOC106328172, LOC106319973, LOC106327441,
LOC106319160, LOC106320300, LOC106313461, LOC106306385, LOC106326361, LOC106295786, LOC106315656, LOC106311134, LOC106297379, LOC106343480, LOC106324186, LOC106324097, LOC106316282, LOC106337887, LOC106308304, LOC106298968, LOC106306242, LOC106343538, LOC106312254, LOC106345106, orf135, LOC106306553, LOC106304611, LOC106301035, LOC106329755,
LOC106343639, LOC106306184, LOC106325380, LOC106303446, LOC106335877, LOC106295941, LOC106336939, LOC106294455, LOC106302894, LOC106295847, LOC106313029, LOC106307432, LOC106340419, LOC106309698, LOC106302493, LOC106331783, LOC106337977, LOC106312585, LOC106318760, LOC106323132, LOC106315308, LOC106292999, LOC106296928, LOC106342615, LOC106331025,
LOC106315249, LOC106312759, LOC106342999, LOC106304528, LOC106292173, LOC106330524, LOC106293158, LOC106324849, LOC106308801, LOC106331601, LOC106321626, LOC106292531, LOC106335711, LOC106341766, LOC106294377, LOC106300779, LOC106322725, LOC106326850, LOC106307950, LOC106313909, LOC106314539, TRNAW-CCA, LOC106330069, LOC106343095, LOC106334067,
LOC106334386, LOC106323248, LOC106307297, LOC106343537, LOC106339935, LOC106319902, LOC106313344, LOC106342630, LOC106331317, LOC106343757, LOC106335531, LOC106307686, LOC106337632, LOC106303871, LOC106337678, LOC106317125, LOC106322689, LOC106336971, LOC106342660, LOC106334109, LOC106306797, LOC106338254, LOC106340632, LOC106309882, LOC106317849,
LOC106323253, LOC106299780, LOC106309772, LOC106340397, LOC106310714, LOC106339031, LOC106341365, LOC106316251, LOC106343294, LOC106304670, LOC106315406, LOC106312294, LOC106315722, LOC106324618, LOC106295842, LOC106310943, LOC106309822, LOC106337668, LOC106307298, LOC106339451, LOC106331511, LOC106295460, LOC106327479, TRNAG-CCC, LOC106317074,
LOC106315676, LOC106297217, LOC106301620, LOC106311604, LOC106293142, LOC106298544, LOC106299777, LOC106302327, LOC106311241, LOC106314906, LOC106312388, LOC106327858, LOC106314747, LOC106327731, LOC106314396, LOC106300711, LOC106329687, LOC106325920, LOC106339173, LOC106329325, LOC106292435, LOC106309045, LOC106312839, LOC106342645, LOC106337358,
LOC106331266, LOC106299337, LOC106335423, LOC106310768, LOC106315698, LOC106295525, LOC106292605, LOC106300458, LOC106328481, LOC106319058, LOC106312667, LOC106307046, LOC106317429, LOC106298162, LOC106335974, LOC106296791, LOC106314322, LOC106341865, LOC106306531, LOC106305863, LOC106299759, LOC106307335, LOC106338087, LOC106339970, LOC106332627,
LOC106333901, LOC106328038, LOC106335020, LOC106308859, LOC106326908, LOC106304084, LOC106341836, LOC106296080, LOC106292926, LOC106301418, LOC106339172, LOC106312524, LOC106324148, LOC106312657, LOC106302559, LOC106294462, LOC106306892, LOC106339178, LOC106323758, LOC106333525, LOC106340065, LOC106312478, LOC106305196, LOC106343427, LOC106336461,
LOC106302830, LOC106323895, LOC106332944, LOC106315352, LOC106303719, LOC106326399, LOC106305960, LOC106318200, LOC106327261, LOC106294052, LOC106327132, LOC106306629, LOC106342939, LOC106297451, LOC106307622, LOC106294754, LOC106324113, LOC106317833, LOC106292518, LOC106306948, LOC106302555, LOC106328593, LOC106305740, LOC106305906, LOC106336343,
LOC106320091, LOC106342691, LOC106320831, LOC106303334, LOC106345096, LOC106329270, LOC106312788, LOC106343583, LOC106336026, LOC106336048, LOC106342733, LOC106312256, LOC106307488, LOC106297439, LOC106345008, LOC106343991, LOC106292881, LOC106302580, LOC106337981, LOC106343468, LOC106330444, LOC106313188, LOC106304621, LOC106305737, LOC106318196,
LOC106306636, LOC106338599, LOC106301818, LOC106330686, TRNAI-UAU, LOC106320444, LOC106337252, LOC106328250, LOC106325456, LOC106316095, LOC106293451, LOC106327925, LOC106339764, LOC106313242, LOC106309595, LOC106304387, LOC106319261, LOC106343423, LOC106318897, LOC106324922, LOC106295908, LOC106303130, LOC106296334, LOC106333605, LOC106342171,
LOC106323396, LOC106334412, LOC106308864, LOC106316093, LOC106325740, LOC106316534, LOC106297960, LOC106305116, LOC106298167, LOC106342198, LOC106328562, LOC106312024, LOC106296440, LOC106330830, LOC106323712, LOC106309502, LOC106316496, TRNAC-GCA, LOC106303325, LOC106326049, LOC106311387, LOC106335821, LOC106296410, LOC106311155, LOC106298459,
LOC106313521, LOC106300562, LOC106316215, LOC106338318, LOC106323727, LOC106304298, LOC106310346, LOC106303109, LOC106305263, LOC106340684, LOC106327744, LOC106342079, LOC106315474, LOC106305930, LOC106303565, LOC106314538, LOC106324562, LOC106293098, LOC106308130, LOC106301409, LOC106339622, LOC106334986, LOC106294069, LOC106308548, LOC106335478,
LOC106297718, LOC106316996, LOC106295933, LOC106293009, LOC106306337, LOC106320193, LOC106338943, LOC106305738, LOC106299892, LOC106337520, LOC106343547, LOC106320304, LOC106344654, LOC106312708, LOC106300813, LOC106313720, LOC106303570, LOC106297092, LOC106300617, LOC106301313, LOC106315527, LOC106298645, LOC106304103, LOC106344381, LOC106303345,
LOC106337073, LOC106293426, LOC106323773, LOC106300659, LOC106340061, LOC106297273, LOC106293830, LOC106307841, LOC106304091, LOC106322577, LOC106327458, LOC106337653, LOC106295370, LOC106323042, LOC106323939, LOC106332472, LOC106344308, LOC106317452, LOC106295664, LOC106330809, LOC106294680, LOC106344356, LOC106302034, orf100b, LOC106335048,
LOC106313397, LOC106297970, LOC106334796, LOC106312990, LOC106336599, LOC106328575, LOC106307423, LOC106314937, LOC106344094, LOC106307653, LOC106323265, LOC106335955, LOC106335221, LOC106309546, LOC106301208, LOC106328188, LOC106319128, LOC106315563, LOC106339550
